EMBL GEMs Lentibacillus jeotgali Grbi: Starch and sucrose metabolism
Organism: Lentibacillus jeotgali Grbi
3 reactions and 2 genes.
The model file names no subsystems; reactions are grouped by the subsystem or pathway that their identifiers have in BiGG, VMH, KEGG or MetaCyc, so a group may be only a fragment of its pathway.

reaction | equation | compartment | EC | gene rule | PMID
Beta-fructofuranosidase | H2O + Alpha,alpha'-Trehalose 6-phosphate → D-Fructose + D-Glucose 6-phosphate | cytosol | - | WP_010531771.1 | -
Maltose 6  phosphate glucosidase | H2O + Maltose 6'-phosphate → D-Glucose 6-phosphate + D-Glucose | cytosol | 3.2.1.122 | WP_010531771.1 | -
Alpha glucosidase | H2O + Maltose → 2 D-Glucose | cytosol | 3.2.1.20 | WP_010529911.1 | -

Genes: WP_010531771.1, WP_010529911.1